Malonyl-CoA biosynthesis in Lachnoanaerobaculum orale

Class: Lipid metabolism. Proteins placed by automatic annotation (unreviewed entries).

Sub-pathway: malonyl-CoA from acetyl-CoA
Step 1 of 1: biotin carboxylase (EC 6.3.4.14). Genes: EHW90_01555 (A0A3P3Q3E7)
  N(6)-biotinyl-L-lysyl-[protein] + hydrogencarbonate + ATP = N(6)-carboxybiotinyl-L-lysyl-[protein] + ADP + phosphate + H(+) [RHEA:13501]
Step 1 of 1: acetyl-CoA carboxytransferase (EC 2.1.3.15). Genes: accA (EHW90_01560, A0A3P3Q3E1)
  N(6)-carboxybiotinyl-L-lysyl-[protein] + acetyl-CoA = N(6)-biotinyl-L-lysyl-[protein] + malonyl-CoA [RHEA:54728]
